IL20RB: predicted functional interactions
Reactome functional interaction network. Organism: Homo sapiens.

IL20RB has a predicted functional interaction (classifier score) with IFNGR1 (0.90).